MapMan bin: Nucleotide metabolism > pyrimidines > de novo biosynthesis > aspartate transcarbamoylase
Species: Solanum tuberosum
Database: MapMan bin assignment (PLAZA 5.0)
Identifier: 6.2.1.2
Parent bin: Nucleotide metabolism > pyrimidines > de novo biosynthesis

Genes assigned to this bin (1):
- PGSC0003DMG400000980
